L-proline biosynthesis in Methylobacterium terricola

Class: Amino-acid biosynthesis. Proteins placed by automatic annotation (unreviewed entries).

Sub-pathway: L-glutamate 5-semialdehyde from L-glutamate
Step 1 of 2: glutamate 5-kinase (EC 2.7.2.11). Genes: proB (FF100_19060, A0A5C4LGU9)
  L-glutamate + ATP = L-glutamyl 5-phosphate + ADP [RHEA:14877]
Step 2 of 2: glutamate-5-semialdehyde dehydrogenase (EC 1.2.1.41). Genes: proA (FF100_05955, A0A5C4LKS9)
  L-glutamate 5-semialdehyde + phosphate + NADP(+) = L-glutamyl 5-phosphate + NADPH + H(+) [RHEA:19541]

Sub-pathway: L-proline from L-glutamate 5-semialdehyde
Step 1 of 1: pyrroline-5-carboxylate reductase (EC 1.5.1.2). Genes: proC (FF100_25415, A0A5C4LCV8)
  L-proline + NADP(+) = (S)-1-pyrroline-5-carboxylate + NADPH + 2 H(+) [RHEA:14109]
  L-proline + NAD(+) = (S)-1-pyrroline-5-carboxylate + NADH + 2 H(+) [RHEA:14105]
